# Cornified envelope formation - Pseudoliparis swirei (Mariana hadal snailfish)
KEGG pathway pswi04382
Organism: Pseudoliparis swirei (Mariana hadal snailfish) (Eukaryotes > Animals > Fishes > other Teleostei)
Genes are placed on KEGG's reference pathway by orthology. The organism may not use every step.
Class: Organismal Systems > Development and regeneration

## Interactions and regulation (reference wiring, genes placed by orthology)
Key: -> activation, -| inhibition, => induced expression, =| repressed expression, --- binding, -+- dissociation, ..> indirect effect, -/- lost interaction, ... state change.
Ultra-long-chain omega-hydroxy fatty acid --- the complex of 130199555 [KRT2] group (130199555 [KRT2], 130199819 [KRT2], 130199927 [KRT2], 130204524 [KRT2], si:dkey-222f2.1, 130208535 [KRT2], 130208773 [KRT2]) + dsg2.1/dsg2l

## Genes
130201880: serine palmitoyltransferase 2-like isoform X1 [K00654; EC 2.3.1.50]
130202733: serine palmitoyltransferase 2-like [K00654; EC 2.3.1.50]
sptlc1 (130205402): serine palmitoyltransferase 1 [K00654; EC 2.3.1.50]
sptlc3 (130207658): serine palmitoyltransferase 3 [K00654; EC 2.3.1.50]
ugcg (130205490): ceramide glucosyltransferase [K00720; EC 2.4.1.80]
gba1 (130212733): lysosomal acid glucosylceramidase [K01201; EC 3.2.1.45]
furina (130192759): furin (paired basic amino acid cleaving enzyme) a isoform X1 [K01349; EC 3.4.21.75]
furinb (130195344): furin (paired basic amino acid cleaving enzyme) b isoform X1 [K01349; EC 3.4.21.75]
130191938: calpain-1 catalytic subunit-like [K01367; EC 3.4.22.52]
130205654: calpain-1 catalytic subunit-like [K01367; EC 3.4.22.52]
130207628: calpain-1 catalytic subunit-like isoform X1 [K01367; EC 3.4.22.52]
capn1 (130212112): calpain-1 catalytic subunit [K01367; EC 3.4.22.52]
blmh (130210740): bleomycin hydrolase isoform X1 [K01372; EC 3.4.22.40]
padi2 (130209034): protein-arginine deiminase type-2 isoform X1 [K01481; EC 3.5.3.15]
hal (130195848): histidine ammonia-lyase isoform X1 [K01745; EC 4.3.1.3]
ppp2r1bb (130210873): serine/threonine-protein phosphatase 2A 65 kDa regulatory subunit A beta isoform [K03456]
ppp2r2ca (130190328): protein phosphatase 2, regulatory subunit B, gamma a [K04354]
ppp2r2aa (130197072): serine/threonine-protein phosphatase 2A 55 kDa regulatory subunit B alpha isoform [K04354]
ppp2r2ab (130204933): serine/threonine-protein phosphatase 2A 55 kDa regulatory subunit B alpha isoform isoform X1 [K04354]
ppp2r2d (130206788): serine/threonine-protein phosphatase 2A 55 kDa regulatory subunit B delta isoform [K04354]
130209842: serine/threonine-protein phosphatase 2A regulatory subunit B [K04354]
130210240: serine/threonine-protein phosphatase 2A regulatory subunit B [K04354]
130196398: serine/threonine-protein phosphatase 2A catalytic subunit beta isoform isoform X1 [K04382; EC 3.1.3.16]
130209935: serine/threonine-protein phosphatase 2A catalytic subunit alpha isoform-like [K04382; EC 3.1.3.16]
ppp2cab (130211208): serine/threonine-protein phosphatase 2A catalytic subunit alpha isoform [K04382; EC 3.1.3.16]
kdsr (130198143): 3-ketodihydrosphingosine reductase [K04708; EC 1.1.1.102]
130194211: protein-glutamine gamma-glutamyltransferase K-like isoform X1 [K05619; EC 2.3.2.13]
tgm1l1 (130198295): protein-glutamine gamma-glutamyltransferase K [K05619; EC 2.3.2.13]
130199852: protein-glutamine gamma-glutamyltransferase 5-like [K05622; EC 2.3.2.13]
tgm5l (130207719): transglutaminase 5, like isoform X1 [K05622; EC 2.3.2.13]
tgm8 (130209025): protein-glutamine gamma-glutamyltransferase 6 [K05622; EC 2.3.2.13]
abca12 (130209180): glucosylceramide transporter ABCA12 [K05646]
tjp1a (130192633): tight junction protein ZO-1 [K05701]
tjp1b (130194721): tight junction protein ZO-1 isoform X1 [K05701]
cldni (130188497): claudin i [K06087]
130188706: claudin-4-like isoform X1 [K06087]
130189140: claudin-4-like [K06087]
cldnk (130189239): claudin k [K06087]
130190228: claudin-4-like [K06087]
130190431: claudin-7-A-like [K06087]
cldn15la (130190940): claudin 15-like a [K06087]
130191663: uncharacterized protein LOC130191663 [K06087]
130191881: claudin-15-like [K06087]
130192052: claudin-like protein ZF-A89 [K06087]
130192053: claudin-4-like [K06087]
cldn35 (130192294): claudin-4 [K06087]
cldn34a (130193535): claudin-34 [K06087]
130193702: claudin-18-like isoform X1 [K06087]
130193752: claudin-19 [K06087]
130194025: putative claudin-24 [K06087]
cldn26 (130196543): putative claudin-24 [K06087]
cldn5a (130197007): claudin 5a [K06087]
cldn18 (130198146): claudin-18 [K06087]
cldn1 (130198462): claudin-1 [K06087]
cldn11a (130201483): claudin-11a [K06087]
cldn23l (130201689): claudin-23 [K06087]
130201869: claudin-20-like [K06087]
cldn10l2 (130203857): claudin-10 [K06087]
cldn10a (130204397): claudin-10a [K06087]
130204398: claudin-10-like [K06087]
130204413: claudin-34-like [K06087]
130204612: claudin-10-like [K06087]
cldn5b (130205543): claudin-5b [K06087]
cldn23.1 (130205598): claudin 23a [K06087]
cldn11b (130206126): claudin-11b [K06087]
cldn19 (130207762): claudin-19 isoform X1 [K06087]
130208214: claudin-14-like [K06087]
130208968: claudin-10-like [K06087]
130210649: claudin-4-like [K06087]
130210650: claudin-4-like [K06087]
130210768: claudin-4-like [K06087]
130210777: claudin-4-like isoform X1 [K06087]
130210778: claudin-4-like [K06087]
130210857: claudin-4-like [K06087]
130210872: claudin-4-like [K06087]
cldn8.1 (130210874): claudin-8 [K06087]
cldn8.2 (130210899): claudin-8 [K06087]
130210940: claudin-4-like [K06087]
130210945: claudin-4-like [K06087]
130211068: claudin-4-like [K06087]
cldne (130211128): claudin e [K06087]
cldn2 (130211270): claudin-2 [K06087]
cldn15a (130211797): claudin-15a [K06087]
cldn7a (130211921): claudin-7-A isoform X1 [K06087]
130212284: claudin-4-like [K06087]
130212299: claudin-4-like [K06087]
cldn12 (130212627): claudin-12 [K06087]
si:ch73-61d6.3 (130193537): occludin [K06088]
130197983: collagen alpha-5(IV) chain-like [K06237]
130198426: collagen alpha-4(IV) chain-like [K06237]
col4a2 (130209511): collagen alpha-2(IV) chain isoform X1 [K06237]
col4a1 (130209526): LOW QUALITY PROTEIN: collagen alpha-1(IV) chain [K06237]
col4a6 (130211516): collagen alpha-6(IV) chain isoform X1 [K06237]
col4a5 (130211773): collagen alpha-5(IV) chain [K06237]
130198140: laminin, alpha 3/5 [K06240]
lama5 (130198899): laminin subunit alpha-5 isoform X1 [K06240]
130208111: laminin, beta 3 [K06244]
lamc2 (130190903): laminin subunit gamma-2 [K06246]
itga6b (130197849): integrin alpha-6b isoform X1 [K06485]
itga6a (130206261): integrin alpha-6 isoform X1 [K06485]
130209818: integrin alpha-6-like isoform X1 [K06485]
itgb4 (130203721): integrin beta-4 isoform X1 [K06525]
dsg2.1 (130194276): desmoglein 2 [K07597]
dsg2l (130198308): desmoglein 2 [K07597]
col17a1a (130189870): collagen type XVII alpha [K07603]
130207086: collagen type XVII alpha [K07603]
130188151: spidroin-2-like isoform X1 [K07604]
krt94 (130189633): keratin 94 isoform X1 [K07604]
130189889: keratin, type I cytoskeletal 19-like isoform X1 [K07604]
krt98 (130190020): keratin 98 [K07604]
130190021: keratin, type I cytoskeletal 13-like [K07604]
130190196: keratin, type I cytoskeletal 13-like [K07604]
130190197: keratin, type I cytoskeletal 20-like [K07604]
130190506: keratin, type I cytoskeletal 13-like [K07604]
krt1-c5 (130197269): keratin, type 1, gene c5 [K07604]
130199577: keratin, type I cytoskeletal 18-like [K07604]
130199787: keratin, type I cytoskeletal 18-like [K07604]
130204523: keratin, type I cytoskeletal 18-like [K07604]
si:ch211-243g18.2 (130205802): keratin, type I cytoskeletal 18 [K07604]
130208808: keratin, type I cytoskeletal 18-like isoform X1 [K07604]
130199555: keratin, type II cytoskeletal 8-like [K07605]
130199819: keratin, type II cytoskeletal cochleal-like [K07605]
130199927: keratin, type II cytoskeletal cochleal-like [K07605]
130204524: keratin, type II cytoskeletal 8-like [K07605]
si:dkey-222f2.1 (130207984): keratin, type II cytoskeletal 8 [K07605]
130208535: keratin, type II cytoskeletal 8-like [K07605]
130208773: keratin, type II cytoskeletal 8-like [K07605]
130199891: suppressor of tumorigenicity 14 protein homolog isoform X1 [K08670; EC 3.4.21.109]
st14a (130211129): ST14 transmembrane serine protease matriptase a [K08670; EC 3.4.21.109]
st14 (130213318): suppressor of tumorigenicity 14 protein homolog isoform X1 [K08670; EC 3.4.21.109]
130192447: proprotein convertase subtilisin/kexin type 6 [K08672; EC 3.4.21.-]
ephx2 (130204242): bifunctional epoxide hydrolase 2 [K08726; EC 3.3.2.10, 3.1.3.76]
slc27a1a (130188831): long-chain fatty acid transport protein 1a isoform X1 [K08745; EC 6.2.1.-]
130189489: long-chain fatty acid transport protein 1-like [K08745; EC 6.2.1.-]
slc27a4 (130205131): long-chain fatty acid transport protein 4 [K08745; EC 6.2.1.-]
130189278: junction plakoglobin-like [K10056]
jupa (130190067): junction plakoglobin a isoform X1 [K10056]
elovl1b (130193694): elongation of very long chain fatty acids protein 1b [K10247; EC 2.3.1.199]
elovl1a (130197975): elongation of very long chain fatty acids protein 1a [K10247; EC 2.3.1.199]
130193688: elongation of very long chain fatty acids protein 4-like [K10249; EC 2.3.1.199]
130193689: elongation of very long chain fatty acids protein 4-like [K10249; EC 2.3.1.199]
130202844: elongation of very long chain fatty acids protein 4-like [K10249; EC 2.3.1.199]
dspa (130197950): desmoplakin-A isoform X1 [K10381]
dst (130207354): dystonin isoform X1 [K10382]
130188893: envoplakin-like [K10383]
evpla (130190527): envoplakin a [K10383]
ppl (130189023): periplakin [K10386]
pkp1a (130199357): plakophilin-1 [K10387]
pkp1b (130208021): plakophilin-1 [K10387]
plecb (130213061): plectin isoform X1 [K10388]
ppp2r3a (130201031): serine/threonine-protein phosphatase 2A regulatory subunit B'' [K11583]
ppp2r3c (130201898): serine/threonine-protein phosphatase 2A regulatory subunit B'' [K11583]
ppp2r3b (130209435): serine/threonine-protein phosphatase 2A regulatory subunit B'' [K11583]
ppp2r5ca (130191212): serine/threonine-protein phosphatase 2A 56 kDa regulatory subunit gamma isoform isoform X1 [K11584]
ppp2r5eb (130201456): protein phosphatase 2, regulatory subunit B', epsilon isoform X1 [K11584]
ppp2r5a (130202287): serine/threonine-protein phosphatase 2A 56 kDa regulatory subunit alpha isoform [K11584]
ppp2r5cb (130202409): protein phosphatase 2, regulatory subunit B', gamma b isoform X1 [K11584]
ppp2r5b (130211988): serine/threonine-protein phosphatase 2A 56 kDa regulatory subunit beta isoform [K11584]
pkp2 (130200548): plakophilin 2 [K12642]
130192752: 1-acylglycerol-3-phosphate O-acyltransferase ABHD5-like [K13699; EC 2.3.1.51]
abhd5a (130206285): 1-acylglycerol-3-phosphate O-acyltransferase ABHD5 [K13699; EC 2.3.1.51]
col7a1 (130207940): collagen type VII alpha [K16628]
gba2 (130211812): non-lysosomal glucosylceramidase [K17108; EC 3.2.1.45]
s100a10a (130193951): protein S100-A10a [K17274]
s100a10b (130212684): protein S100-A10b [K17274]
130202224: hydroperoxide isomerase ALOXE3-like [K18684; EC 4.2.1.152, 5.4.4.7]
130202225: hydroperoxide isomerase ALOXE3-like [K18684; EC 4.2.1.152, 5.4.4.7]
130202640: hydroperoxide isomerase ALOXE3-like [K18684; EC 4.2.1.152, 5.4.4.7]
130203015: arachidonate 12-lipoxygenase, 12R-type-like [K18684; EC 4.2.1.152, 5.4.4.7]
s100a1 (130187980): protein S100-A1 [K23758]
s100s (130193215): protein S100-A1 [K23758]
s100t (130213382): protein S100-A1 [K23758]
130193831: protein S100-A4 [K23761]
s100a11 (130193238): protein S100-A11/13 [K23765]
130213035: protein S100-A11/13 [K23765]
s100u (130193160): protein S100-A16 [K23768]
si:ch211-105c13.3 (130212880): protein S100-A16 [K23768]
cers3a (130193209): ceramide synthase 2 [K24622; EC 2.3.1.297, 2.3.1.298]
130199088: kazrin-like isoform X1 [K28344]
130207947: kazrin-A-like isoform X1 [K28344]
130192733: plakophilin 3 [K28841]
pkp3a (130195615): plakophilin 3 [K28841]
